Organism: Halalkalibacter krulwichiae. Proteins placed by automatic annotation (unreviewed entries).

Sub-pathway: ppGpp from GTP
Step 1 of 2: GTP diphosphokinase (EC 2.7.6.5). Genes: relA (BkAM31D_04755, A0A1X9MAN9)
  GTP + ATP = guanosine 3'-diphosphate 5'-triphosphate + AMP [RHEA:22088]

Not placed at a step:
Other members. Genes: ywaC (BkAM31D_12060, A0A1X9MCY1), yjbM (BkAM31D_17290, A0A1X9ML32)

Pathway: ppGpp biosynthesis (purine metabolism) in Halalkalibacter krulwichiae.
